MapMan bin: Amino acid metabolism > biosynthesis > glutamate family > histidine
Species: Olea europaea
Database: MapMan bin assignment (PLAZA 5.0)
Identifier: 4.1.1.2
Parent bin: Amino acid metabolism > biosynthesis > glutamate family
Child terms with annotated genes: Amino acid metabolism > biosynthesis > glutamate family > histidine > ribose-phosphate diphosphokinase (3); Amino acid metabolism > biosynthesis > glutamate family > histidine > ATP phosphoribosyl transferase (2); Amino acid metabolism > biosynthesis > glutamate family > histidine > bifunctional phosphoribosyl-ATP diphosphatase and phosphoribosyl-AMP cyclohydrolase (1); Amino acid metabolism > biosynthesis > glutamate family > histidine > phosphoribosyl-formimino-AICAR-phosphate isomerase (1); Amino acid metabolism > biosynthesis > glutamate family > histidine > imidazoleglycerol-phosphate synthase (2); Amino acid metabolism > biosynthesis > glutamate family > histidine > imidazoleglycerol-phosphate dehydratase (2); Amino acid metabolism > biosynthesis > glutamate family > histidine > histidinol-phosphate aminotransferase (1); Amino acid metabolism > biosynthesis > glutamate family > histidine > histidinol-phosphate phosphatase (2)

Amino acid metabolism > biosynthesis > glutamate family > histidine > ribose-phosphate diphosphokinase (3):
Oeu049179.1, Oeu001718.2, Oeu020928.1

Amino acid metabolism > biosynthesis > glutamate family > histidine > ATP phosphoribosyl transferase (2):
Oeu000128.2, Oeu036681.1

Amino acid metabolism > biosynthesis > glutamate family > histidine > bifunctional phosphoribosyl-ATP diphosphatase and phosphoribosyl-AMP cyclohydrolase (1):
- Oeu023432.1

Amino acid metabolism > biosynthesis > glutamate family > histidine > phosphoribosyl-formimino-AICAR-phosphate isomerase (1):
- Oeu056880.1

Amino acid metabolism > biosynthesis > glutamate family > histidine > imidazoleglycerol-phosphate synthase (2):
Oeu062577.2, Oeu013136.2

Amino acid metabolism > biosynthesis > glutamate family > histidine > imidazoleglycerol-phosphate dehydratase (2):
Oeu031232.1 Oeu050278.3

Amino acid metabolism > biosynthesis > glutamate family > histidine > histidinol-phosphate aminotransferase (1):
Oeu044536.1

Amino acid metabolism > biosynthesis > glutamate family > histidine > histidinol-phosphate phosphatase (2):
Oeu020727.1, Oeu046144.1
